Pathway: Lysine degradation - Legionella spiritensis
KEGG pathway lss00310
Organism: Legionella spiritensis (Prokaryotes > Bacteria > other Gammaproteobacteria > Legionella)
The steps and any description are KEGG's general ones. This genome's genes are matched to them by orthology.
Class: Metabolism > Amino acid metabolism

Reactions:
  5-Oxopentanoate <=> Glutarate. 5-Oxopentanoate + NAD+ + H2O <=> Glutarate + NADH + H+ (R02401, EC 1.2.1.20). Catalysed by succinate-semialdehyde dehydrogenase / glutarate-semialdehyde dehydrogenase: sad (NCTC12082_00389).
  Glutaryl-CoA => Crotonoyl-CoA. Glutaryl-CoA + Electron-transferring flavoprotein <=> Crotonoyl-CoA + Reduced electron-transferring flavoprotein + CO2 (R02488, EC 1.3.8.6). Catalysed by glutaryl-CoA dehydrogenase: NCTC12082_01722.
  Crotonoyl-CoA => (S)-3-Hydroxybutanoyl-CoA. (S)-3-Hydroxybutanoyl-CoA <=> Crotonoyl-CoA + H2O (R03026, EC 4.2.1.17). Catalysed by 3-hydroxyacyl-CoA dehydrogenase / enoyl-CoA hydratase / 3-hydroxybutyryl-CoA epimerase: yfcX (NCTC12082_00375).
  (S)-3-Hydroxybutanoyl-CoA <=> Acetoacetyl-CoA. (S)-3-Hydroxybutanoyl-CoA + NAD+ <=> Acetoacetyl-CoA + NADH + H+ (R01975, EC 1.1.1.35). Catalysed by 3-hydroxyacyl-CoA dehydrogenase / enoyl-CoA hydratase / 3-hydroxybutyryl-CoA epimerase: yfcX.
  Acetoacetyl-CoA => Acetyl-CoA. 2 Acetyl-CoA <=> CoA + Acetoacetyl-CoA (R00238, EC 2.3.1.9). Catalysed by acetyl-CoA C-acetyltransferase: paaJ (NCTC12082_02859), yfcY (NCTC12082_00256), pcaF (NCTC12082_00374).
  L-2-Aminoadipate 6-semialdehyde <=> L-2-Aminoadipate (R13037). Catalysed by L-aminoadipate-semialdehyde dehydrogenase: gabD_1 (NCTC12082_00567).
  [Dihydrolipoyllysine-residue succinyltransferase] S-glutaryldihydrolipoyllysine => Glutaryl-CoA. Glutaryl-CoA + Enzyme N6-(dihydrolipoyl)lysine <=> CoA + [Dihydrolipoyllysine-residue succinyltransferase] S-glutaryldihydrolipoyllysine (R02571, EC 2.3.1.61). Catalysed by 2-oxoglutarate dehydrogenase E2 component (dihydrolipoamide succinyltransferase): sucB_1 (NCTC12082_01796).
  Enzyme N6-(dihydrolipoyl)lysine => Enzyme N6-(lipoyl)lysine. Enzyme N6-(dihydrolipoyl)lysine + NAD+ <=> Enzyme N6-(lipoyl)lysine + NADH + H+ (R07618, EC 1.8.1.4). Catalysed by dihydrolipoyl dehydrogenase: lpdA (NCTC12082_00734).
  D-Lysine <=> 6-Amino-2-oxohexanoate. D-Lysine + 2-Oxo acid <=> 6-Amino-2-oxohexanoate + D-Amino acid (R02851, EC 2.6.1.21). Catalysed by D-alanine transaminase: dat (NCTC12082_00586).
  4-Trimethylammoniobutanal => 4-Trimethylammoniobutanoate. 4-Trimethylammoniobutanal + NAD+ + H2O <=> 4-Trimethylammoniobutanoate + NADH + H+ (R03283, EC 1.2.1.3). Catalysed by aldehyde dehydrogenase (NAD+): puuC (NCTC12082_00629).
